# GTP Degradation and Molybdenum Cofactor Biosynthesis (SMP0454493)

Organism: Bacteroides fluxus YIT 12057
Category: Metabolite Pathway / Metabolic
Propagated by homology from SMP0001902

## Summary
GTP, produced in the nucleotide de novo biosyntheis pathway, interacts with a water molecule through a GTP cyclohydrolase resulting in a formate, hydrogen ion and a 7,8-dihydroneopterin 3'-triphosphate. The latter compound interacts with a water molecule through a dihydroneopterin triphosphate pyrophosphohydrolase resulting in the release of a pyrophosphate, a hydrogen ion and a 7,8-dihydroneopterin 3'-phosphate. The latter compound interacts with water spontaneously resulting in the release of a phosphate and a 7,8 dihydroneopterin. The latter compound interacts with a dihydroneopterin aldolase resulting in the release of a glycolaldehyde and a 6-hydroxymethyl-7,8-dihydropterin. This compound then is then diphosphorylated by reacting with a ATP driven 6-hydroxymethyl-7,8-dihydropterin pyrophosphokinase resulting in the release of a hydrogen ion, an AMP and 6-hydroxymethyl-7,8-dihydropterin diphosphate. GTP interacts with a cyclic pyranopterin monophosphate synthase resulting in the release of a diphosphate and a cyclic pyranopterin phosphate. The latter compound interacts with a thiocarboxylated small subunit of molybdopterin synthase (a protein) and a water molecule through a molybdopterin synthase resulting in the release of 4 hydrogen ions, 2 small subunits of molybdopterin synthase and a molybdopterin. The molybdopterin interacts with an ATP and a hydrogen ion through a molybdopterin adenylyltransferase resulting in the release of a diphosphate and a molybdopterin adenine dinucleotide. The latter compound is then metabolized by a hydrogen ion and a molybdate through a molybdopterin molybdenumtransferase resulting in the release of an AMP, a water molecule and a molybdopterin cofactor. The molybdopterin cofactor can procede to the guanylyl molybdenum cofactor biosynthesis pathway or it can be metabolized into a cytidylyl molybdenum cofactor by interacting with a CTP and a hydrogen ion through a molybdenym cofactor cytidylyltransferase resulting in the release of a pyrophosphate and a cytidyllyl molybdenum cofactor

## Compounds and other labels in the diagram
(2-amino-4-hydroxy-7,8-dihydropteridin-6-yl)methyl diphosphate; 6-hydroxymethyl-7,8-dihydropterin; 7,8-Dihydroneopterin; 7,8-dihydroneopterin 3'-phosphate; 7,8-dihydroneopterin 3'-triphosphate; Adenosine monophosphate; Adenosine triphosphate; Adenylyl-molybdopterin; Cyclic pyranopterin monophosphate; Cytidine triphosphate; Cytidylyl molybdenum cofactor; Formic acid; Glycolaldehyde; Guanosine triphosphate; Hydrogen Ion; Magnesium; Molybdate; molybdenum cofactor; Molybdopterin; Phosphate; Protein; Pyrophosphate; thiocarboxylated small subunit of molybdopterin synthase; Water